Organism: Halapricum desulfuricans. Proteins placed by automatic annotation (unreviewed entries).

Member: GTP cyclohydrolase IV (EC 3.5.4.39). Genes: mptA (HSR122_1579, A0A897N3K4), mptA (HSEST_1979, A0A897NRS7)
  GTP + H2O = 7,8-dihydroneopterin 2',3'-cyclic phosphate + formate + diphosphate + H(+) [RHEA:25860]
Member: beta-ribofuranosylphenol 5'-phosphate synthase (EC 2.4.2.54). Genes: HSR122_2326 (A0A897NB96), HSEST_1785 (A0A897NZ09)
  5-phospho-alpha-D-ribose 1-diphosphate + 4-hydroxybenzoate + H(+) = 4-(beta-D-ribofuranosyl)phenol 5'-phosphate + CO2 + diphosphate [RHEA:48556]

Pathway: 5,6,7,8-tetrahydromethanopterin biosynthesis (cofactor biosynthesis) in Halapricum desulfuricans.
